Arachidonic acid metabolism in Aspergillus clavatus (strain ATCC 1007 / CBS 513.65 / DSM 816 / NCTC 3887 / NRRL 1)
Subsystem of Path2Models BMID000000141456, a genome-scale metabolic model of Aspergillus clavatus (strain ATCC 1007 / CBS 513.65 / DSM 816 / NCTC 3887 / NRRL 1). It holds 7 reactions and 7 genes.
The model assigns no subsystems; reactions are grouped by the KEGG pathway of their KEGG reaction, so a group may be only a fragment of its pathway. Arrows are two-way because the pipeline did not curate directions.

1. Glutathione: 15-HPETE oxidoreductase, EC 1.11.1.9
   15(S)-HPETE(1-) + 2 glutathione <=> glutathione disulfide(2-) + H2O + 15(S)-HETE(1-)  (intracellular)
   Genes: ACLA_040140

2. Glutathione: 5-HPETE oxidoreductase, EC 1.11.1.9
   2 glutathione + 5(S)-HPTE <=> glutathione disulfide(2-) + H2O + 5-hydroxy-6E,8Z,11Z,14Z-icosatetraenoate  (intracellular)
   Genes: ACLA_040140

3. reduced acceptor:prostaglandin G2 oxidoreductase, EC 1.14.99.1
   H2O + prostaglandin H2(1-) + an oxidized electron acceptor <=> AH2 + PGG2  (intracellular)
   Genes: ACLA_039980

4. Arachidonate:oxygen oxidoreductase, EC 1.14.99.1, 5.3.99.2
   arachidonate + 2 dioxygen <=> PGG2  (intracellular)
   Genes: ACLA_039980

5. Phosphatidylcholine 2-acylhydrolase, EC 3.1.1.4
   arachidonate + 1-acylglycerophosphocholine <=> a 1,2-diacyl-sn-glycero-3-phosphocholine + H2O  (intracellular)
   Genes: ACLA_047810 or ACLA_070870

6. (7E,9E,11Z,14Z)-(5S,6S)-5,6-Epoxyicosa-7,9,11,14-tetraenoate hydrolase, EC 3.3.2.6
   H2O + leukotriene A4(1-) <=> leukotriene B4(1-)  (intracellular)
   Genes: ACLA_079530

7. (5-Glutamyl)-peptide:amino-acid 5-glutamyltransferase, EC 2.3.2.2
   H(+) + an L-amino acid + leukotriene C4 <=> 5-L-glutamyl amino acid + leukotriene D4  (intracellular)
   Genes: ACLA_006420 or ACLA_052580